Organism: Galdieria sulphuraria
Source: MapMan bin assignment (Mercator4 X4, Ensembl Plants 39)

Genes assigned to this bin (1):
- Gasu_51280 (DNA polymerase epsilon subunit 2)

MapMan bin: Cell cycle > interphase > DNA replication > elongation > DNA polymerase epsilon complex > Dpb2 non-catalytic component
Identifier: 13.2.2.3.3.2
Parent bin: Cell cycle > interphase > DNA replication > elongation > DNA polymerase epsilon complex
